Haecon_GEMv03 (haecon-GEM): Fatty acid biosynthesis (odd-chain)
Organism: Haemonchus contortus
29 reactions and 1 gene.

1. MAR02227, EC 2.3.1.85
   [ACP] + propanoyl-CoA → CoA + propanoyl-[ACP]  (cytosol)
   Genes: V3C99_017408

2. MAR02228, EC 2.3.1.85
   H+ + malonyl-[ACP] + propanoyl-[ACP] → [ACP] + 3-oxopentanoyl-[ACP] + CO2  (cytosol)
   Genes: V3C99_017408

3. MAR02229, EC 2.3.1.85
   3-oxopentanoyl-[ACP] + H+ + NADPH → 3-hydroxypentanoyl-[ACP] + NADP+  (cytosol)
   Genes: V3C99_017408

4. MAR02230, EC 2.3.1.85
   3-hydroxypentanoyl-[ACP] → (2E)-pentenoyl-[ACP] + H2O  (cytosol)
   Genes: V3C99_017408

5. MAR02231, EC 2.3.1.85
   (2E)-pentenoyl-[ACP] + H+ + NADPH → NADP+ + pentanoyl-[ACP]  (cytosol)
   Genes: V3C99_017408

6. MAR02232, EC 2.3.1.85
   H+ + malonyl-[ACP] + pentanoyl-[ACP] → [ACP] + 3-oxoheptanoyl-[ACP] + CO2  (cytosol)
   Genes: V3C99_017408

7. MAR02233, EC 2.3.1.85
   3-oxoheptanoyl-[ACP] + H+ + NADPH → 3-hydroxyheptanoyl-[ACP] + NADP+  (cytosol)
   Genes: V3C99_017408

8. MAR02234, EC 2.3.1.85
   3-hydroxyheptanoyl-[ACP] → (2E)-heptenoyl-[ACP] + H2O  (cytosol)
   Genes: V3C99_017408

9. MAR02235, EC 2.3.1.85
   (2E)-heptenoyl-[ACP] + H+ + NADPH → heptanoyl-[ACP] + NADP+  (cytosol)
   Genes: V3C99_017408

10. MAR02236, EC 2.3.1.85
   H+ + heptanoyl-[ACP] + malonyl-[ACP] → [ACP] + 3-oxononanoyl-[ACP] + CO2  (cytosol)
   Genes: V3C99_017408

11. MAR02237, EC 2.3.1.85
   3-oxononanoyl-[ACP] + H+ + NADPH → 3-hydroxynonanoyl-[ACP] + NADP+  (cytosol)
   Genes: V3C99_017408

12. MAR02238, EC 2.3.1.85
   3-hydroxynonanoyl-[ACP] → (2E)-nonenoyl-[ACP] + H2O  (cytosol)
   Genes: V3C99_017408

13. MAR02239, EC 2.3.1.85
   (2E)-nonenoyl-[ACP] + H+ + NADPH → NADP+ + nonanoyl-[ACP]  (cytosol)
   Genes: V3C99_017408

14. MAR02240, EC 2.3.1.85
   H+ + malonyl-[ACP] + nonanoyl-[ACP] → [ACP] + 3-oxoundecanoyl-[ACP] + CO2  (cytosol)
   Genes: V3C99_017408

15. MAR02241, EC 2.3.1.85
   3-oxoundecanoyl-[ACP] + H+ + NADPH → 3-hydroxyundecanoyl-[ACP] + NADP+  (cytosol)
   Genes: V3C99_017408

16. MAR02242, EC 2.3.1.85
   3-hydroxyundecanoyl-[ACP] → (2E)-undecenoyl-[ACP] + H2O  (cytosol)
   Genes: V3C99_017408

17. MAR02243, EC 2.3.1.85
   (2E)-undecenoyl-[ACP] + H+ + NADPH → NADP+ + undecanoyl-[ACP]  (cytosol)
   Genes: V3C99_017408

18. MAR02244, EC 2.3.1.85
   H+ + malonyl-[ACP] + undecanoyl-[ACP] → [ACP] + 3-oxotridecanoyl-[ACP] + CO2  (cytosol)
   Genes: V3C99_017408

19. MAR02245, EC 2.3.1.85
   3-oxotridecanoyl-[ACP] + H+ + NADPH → 3-hydroxytridecanoyl-[ACP] + NADP+  (cytosol)
   Genes: V3C99_017408

20. MAR02246, EC 2.3.1.85
   3-hydroxytridecanoyl-[ACP] → (2E)-tridecenoyl-[ACP] + H2O  (cytosol)
   Genes: V3C99_017408

21. MAR02247, EC 2.3.1.85
   (2E)-tridecenoyl-[ACP] + H+ + NADPH → NADP+ + tridecanoyl-[ACP]  (cytosol)
   Genes: V3C99_017408

22. MAR02249, EC 2.3.1.85
   H+ + malonyl-[ACP] + tridecanoyl-[ACP] → [ACP] + 3-oxopentadecanoyl-[ACP] + CO2  (cytosol)
   Genes: V3C99_017408

23. MAR02250, EC 2.3.1.85
   3-oxopentadecanoyl-[ACP] + H+ + NADPH → 3-hydroxypentadecanoyl-[ACP] + NADP+  (cytosol)
   Genes: V3C99_017408

24. MAR02251, EC 2.3.1.85
   3-hydroxypentadecanoyl-[ACP] → (2E)-pentadecenoyl-[ACP] + H2O  (cytosol)
   Genes: V3C99_017408

25. MAR02252, EC 2.3.1.85
   (2E)-pentadecenoyl-[ACP] + H+ + NADPH → NADP+ + pentadecanoyl-[ACP]  (cytosol)
   Genes: V3C99_017408

26. MAR02254, EC 2.3.1.85
   H+ + malonyl-[ACP] + pentadecanoyl-[ACP] → [ACP] + 3-oxoheptadecanoyl-[ACP] + CO2  (cytosol)
   Genes: V3C99_017408

27. MAR02255, EC 2.3.1.85
   3-oxoheptadecanoyl-[ACP] + H+ + NADPH → 3-hydroxyheptadecanoyl-[ACP] + NADP+  (cytosol)
   Genes: V3C99_017408

28. MAR02256, EC 2.3.1.85
   3-hydroxyheptadecanoyl-[ACP] → (2E)-heptadecenoyl-[ACP] + H2O  (cytosol)
   Genes: V3C99_017408

29. MAR02257, EC 2.3.1.85
   (2E)-heptadecenoyl-[ACP] + H+ + NADPH → heptadecanoyl-[ACP] + NADP+  (cytosol)
   Genes: V3C99_017408